A KEGG organism pathway
Organism: Bradyrhizobium cosmicum (Prokaryotes > Bacteria > Alphaproteobacteria > Bradyrhizobium)
Derived from the reference map by orthology, which does not show that the pathway is active here.

Reaction sequence 1
(1) L-Aspartate => Iminoaspartate. L-Aspartate + Oxygen <=> Iminoaspartate + Hydrogen peroxide (R00481, EC 1.4.3.16). Catalysed by L-aspartate oxidase: nadB (S23_54410). Alternatively: L-Aspartate + NAD+ <=> Iminoaspartate + NADH + H+ (R07410, EC 1.4.1.21). Catalysed by aspartate dehydrogenase: S23_17600. Alternatively: L-Aspartate + NADP+ <=> Iminoaspartate + NADPH + H+ (R07407, EC 1.4.1.21). Catalysed by aspartate dehydrogenase: S23_17600.
(2) Iminoaspartate => Quinolinate. Quinolinate + 2 H2O + Orthophosphate <=> Iminoaspartate + Glycerone phosphate (R04292, EC 2.5.1.72). Catalysed by quinolinate synthase: nadA (S23_54400).
(3) Quinolinate => Nicotinate D-ribonucleotide. Nicotinate D-ribonucleotide + Diphosphate + CO2 <=> Quinolinate + 5-Phospho-alpha-D-ribose 1-diphosphate (R03348, EC 2.4.2.19). Catalysed by nicotinate-nucleotide pyrophosphorylase (carboxylating): nadC (S23_54420).
(4) Nicotinate D-ribonucleotide <=> Deamino-NAD+. ATP + Nicotinate D-ribonucleotide <=> Diphosphate + Deamino-NAD+ (R03005, EC 2.7.7.18). Catalysed by nicotinate-nucleotide adenylyltransferase: nadD (S23_04140).
(5) Deamino-NAD+ => NAD+. ATP + Deamino-NAD+ + Ammonia <=> AMP + Diphosphate + NAD+ (R00189, EC 6.3.1.5). Catalysed by NAD+ synthase: nadE (S23_44610). Alternatively: ATP + Deamino-NAD+ + L-Glutamine + H2O <=> AMP + Diphosphate + NAD+ + L-Glutamate (R00257, EC 6.3.5.1). Catalysed by NAD+ synthase (glutamine-hydrolysing): nadE (S23_35650).

Reaction sequence 2 (genes listed for only part of it)
(1) Nicotinate => 6-Hydroxynicotinate. Nicotinate + H2O + 2 Ferricytochrome <=> 6-Hydroxynicotinate + 2 Ferrocytochrome + 2 H+ (R09473, EC 1.17.2.1). Catalysed by nicotinate dehydrogenase subunit A: S23_22240, S23_44210; nicotinate dehydrogenase subunit B: S23_44220.
(2) 6-Hydroxynicotinate => 2,5-Dihydroxypyridine. Reaction R08764. No gene is listed for this step.
(3) 2,5-Dihydroxypyridine => N-Formylmaleamic acid. 2,5-Dihydroxypyridine + Oxygen <=> N-Formylmaleamic acid (R09125, EC 1.13.11.9). Catalysed by 2,5-dihydroxypyridine 5,6-dioxygenase: S23_21870.
(4) N-Formylmaleamic acid => Maleamate. Reaction R09126. No gene is listed for this step.
(5) Maleamate => Maleic acid. Reaction R03540. No gene is listed for this step.
(6) Maleic acid <=> Fumarate (R01087, EC 5.2.1.1). Catalysed by maleate isomerase: S23_47110.

Further reactions
* Succinate semialdehyde => Succinate. Succinate semialdehyde + NAD+ + H2O <=> Succinate + NADH + H+ (R00713, EC 1.2.1.16). Catalysed by succinate-semialdehyde dehydrogenase / glutarate-semialdehyde dehydrogenase: S23_00210.
* Succinate semialdehyde => Succinate. Succinate semialdehyde + NADP+ + H2O <=> Succinate + NADPH + H+ (R00714, EC 1.2.1.16, 1.2.1.79). Catalysed by succinate-semialdehyde dehydrogenase / glutarate-semialdehyde dehydrogenase: S23_00210.
* 6-Hydroxynicotinate => 6-Oxo-1,4,5,6-tetrahydronicotinate. 6-Hydroxynicotinate + Reduced ferredoxin <=> 6-Oxo-1,4,5,6-tetrahydronicotinate + Oxidized ferredoxin (R03164, EC 1.3.7.1). Catalysed by 6-hydroxynicotinate reductase: S23_44200.
* 6-Oxo-1,4,5,6-tetrahydronicotinate => 2-Formylglutarate. 6-Oxo-1,4,5,6-tetrahydronicotinate + 2 H2O <=> 2-Formylglutarate + Ammonia (R07984, EC 3.5.2.18). Catalysed by enamidase: S23_44100.
* Nicotinate D-ribonucleotide <=> Nicotinate. Nicotinate D-ribonucleotide + Diphosphate + ADP + Orthophosphate <=> Nicotinate + 5-Phospho-alpha-D-ribose 1-diphosphate + ATP + H2O + H+ (R01724, EC 6.3.4.21). Catalysed by nicotinate phosphoribosyltransferase: pncB (S23_56990).
* Nicotinate D-ribonucleotide => Nicotinate D-ribonucleoside. Nicotinate D-ribonucleotide + H2O <=> Nicotinate D-ribonucleoside + Orthophosphate (R03346, EC 3.1.3.5). Catalysed by 5'-nucleotidase: S23_53180; 5'/3'-nucleotidase: surE (S23_34190).
* Deamino-NAD+ => Nicotinate D-ribonucleotide. Deamino-NAD+ + H2O <=> AMP + Nicotinate D-ribonucleotide (R03004, EC 3.6.1.22, 3.6.1.9). Catalysed by NAD+ diphosphatase: S23_66530; nucleoside triphosphate diphosphatase: S23_36880.
* Nicotinamide => Nicotinate. Nicotinamide + H2O <=> Nicotinate + Ammonia (R01268, EC 3.5.1.19). Catalysed by nicotinamidase/pyrazinamidase: pncA (S23_35630).
* NAD+ => Nicotinamide D-ribonucleotide. NAD+ + H2O <=> AMP + Nicotinamide D-ribonucleotide (R00103, EC 3.6.1.22, 3.6.1.9). Catalysed by NAD+ diphosphatase: S23_66530; nucleoside triphosphate diphosphatase: S23_36880.
* Nicotinamide D-ribonucleotide <=> NAD+. ATP + Nicotinamide D-ribonucleotide <=> Diphosphate + NAD+ (R00137, EC 2.7.7.18). Catalysed by nicotinate-nucleotide adenylyltransferase: nadD.
* NAD+ => NADP+. ATP + NAD+ <=> ADP + NADP+ (R00104, EC 2.7.1.23). Catalysed by NAD+ kinase: S23_27350.
* NAD+ => Nicotinamide. NAD+ + Histone N6-acetyl-L-lysine + H2O <=> Nicotinamide + Histone-L-lysine + O-Acetyl-ADP-ribose + H+ (R10633, EC 2.3.1.286). Catalysed by NAD-dependent protein deacetylase/lipoamidase: S23_37860.
* NAD+ => Nicotinamide. NAD+ + Protein N6-acetyl-L-lysine + H2O <=> Nicotinamide + Protein lysine + O-Acetyl-ADP-ribose + H+ (R10634, EC 2.3.1.286). Catalysed by NAD-dependent protein deacetylase/lipoamidase: S23_37860.
* NAD+ <=> NADP+. NADPH + NAD+ + H+ <=> NADP+ + NADH + H+ (R13176, EC 7.1.1.1). Catalysed by proton-translocating NAD(P)+ transhydrogenase subunit alpha: pntA (S23_12010), pntAB (S23_12020); proton-translocating NAD(P)+ transhydrogenase subunit beta: pntB (S23_12030).
* Nicotinamide D-ribonucleotide => Nicotinate D-ribonucleotide. Nicotinamide D-ribonucleotide + H2O <=> Nicotinate D-ribonucleotide + Ammonia (R02322, EC 3.5.1.42). Catalysed by nicotinamide-nucleotide amidase: S23_36970, S23_08760.
* Nicotinamide D-ribonucleotide => Nicotinamide-beta-riboside. Nicotinamide D-ribonucleotide + H2O <=> Nicotinamide-beta-riboside + Orthophosphate (R02323, EC 3.1.3.5). Catalysed by 5'-nucleotidase: S23_53180; 5'/3'-nucleotidase: surE.

Name of this pathway: Nicotinate and nicotinamide metabolism - Bradyrhizobium cosmicum
KEGG pathway brs00760
Class: Metabolism > Metabolism of cofactors and vitamins

Modules complete in this genome
* NAD biosynthesis, aspartate => quinolinate => NAD (M00115)
